Organism: Cucumis sativus
Source: CucumberCyc enzyme list, placed on PMN pathways by enzyme name (computationally predicted pathway/genome database)

Reactions in order:
1. L-glutamine + 2-oxoglutarate + NADH + H+ => 2 L-glutamate + NAD+ (EC 1.4.1.14)
   enzyme: glutamate synthase, encoded by Cucsa.040650

Genes (1): Cucsa.040650

The pathway described above is: L-glutamate biosynthesis IV

Identifier: GLUGLNSYN-PWY
Synonyms: L-glutamate biosynthesis from L-glutamine
Pathway class: L-glutamate Biosynthesis
Part of: ammonia assimilation cycle I
Linked pathways: L-glutamine -> L-glutamine biosynthesis I
Evidence in the reference record: author statement, computational

Summary (from the reference record of this pathway):
Glutamate synthase (glutamine-oxoglutarate aminotransferase, GOGAT) is an important enzyme involved in ammonia (nitrogen) assimilation. Arabidopsis, like many other plants, has both NADH-dependent and Ferredoxin-dependent GOGAT (Fd-GOGAT). The ferredoxin-dependent GOGAT is the predominant form found in Arabidopsis (glutamate biosynthesis V).
